# RNA polymerase - Actinomycetospora sp. NBC_00405
KEGG pathway acty03020
Organism: Actinomycetospora sp. NBC_00405 (Prokaryotes > Bacteria > Actinomycetota > Actinomycetospora)
Projected from a reference pathway through KEGG orthologs, so not all of it need apply to this organism.
Class: Genetic Information Processing > Transcription

Genes:
- OG774_24760: DNA-directed RNA polymerase subunit alpha [K03040; EC 2.7.7.6]
- rpoB (OG774_24575): DNA-directed RNA polymerase subunit beta [K03043; EC 2.7.7.6]
- OG774_24580: DNA-directed RNA polymerase subunit beta' [K03046; EC 2.7.7.6]
- rpoZ (OG774_05895): DNA-directed RNA polymerase subunit omega [K03060; EC 2.7.7.6]
